Glycine biosynthesis in Acidiplasma aeolicum

Class: Amino-acid biosynthesis. Proteins placed by automatic annotation (unreviewed entries).

Other members. Genes: glyA (AOG54_02560, A0A0N8PQ86)
